Pathway: Aminobenzoate degradation - Acinetobacter corruptisaponis
KEGG pathway acot00627
Organism: Acinetobacter corruptisaponis (Prokaryotes > Bacteria > other Gammaproteobacteria > Acinetobacter)
Genes are placed on KEGG's reference pathway by orthology. The organism may not use every step.
Only part of this genome's gene assignments is listed here.
Class: Metabolism > Xenobiotics biodegradation and metabolism

Reactions
Benzamide => Benzoate. Benzamide + H2O <=> Benzoate + Ammonia (R05590, EC 3.5.1.4). Catalysed by amidase: QLH32_02220, QLH32_18255.
